Citric acid cycle in Ruminococcaceae bacterium D16
Subsystem of AGORA2 Ruminococcaceae bacterium D16, a genome-scale metabolic model of Ruminococcaceae bacterium D16, version 2.01. It holds 7 reactions and 10 genes.

- Citrate => Acetate + Oxaloacetate in the cytosol. Citrate Lyase (EC 4.1.3.6), encoded by 552398.3.peg.1935 and 552398.3.peg.1936 and 552398.3.peg.1937.
- ATP + Oxaloacetate => ADP + CO2 + Phosphoenolpyruvate in the cytosol. phosphoenolpyruvate carboxykinase (EC 4.1.1.49), encoded by 552398.3.1120_20.peg.
- Isocitrate + NADP+ => 2-Oxoglutarate + CO2 + NADPH in the cytosol. Isocitrate Dehydrogenase (NADP) (EC 1.1.1.42), encoded by 552398.3.417_7.peg.
- ATP + Bicarbonate + Pyruvate => ADP + H+ + Oxaloacetate + phosphate in the cytosol. pyruvate carboxylase (EC 6.4.1.1), encoded by 552398.3.peg.1155 or 552398.3.peg.2974 or 552398.3.peg.3171.
- FAD + Succinate <=> FADH2 + Fumarate in the cytosol. succinate dehydrogenase (EC 1.3.5.2), no gene assigned.
- Fumarate + H2O <=> L-malate in the cytosol. Fumarase (EC 4.2.1.2), encoded by 552398.3.peg.1245 or 552398.3.peg.1246.
- FADH2 + Ubiquinone-8 <=> FAD + Ubiquinol-8 in the cytosol. succinate dehyrdogenase (EC 1.3.99.1), no gene assigned.

Genes: 552398.3.peg.1935, 552398.3.peg.1936, 552398.3.peg.1937, 552398.3.peg.1245, 552398.3.peg.1246, 552398.3.417_7.peg, 552398.3.peg.1155, 552398.3.peg.2974, 552398.3.peg.3171, 552398.3.1120_20.peg